Organism: Homo sapiens

Components:
1. CYP2D6 (Cytochrome P450 2D6, UniProt P10635)
2. ATRAID (All-trans retinoic acid-induced differentiation factor, UniProt Q6UW56)
3. SLC37A3 (Sugar phosphate exchanger 3, UniProt Q8NCC5)

hu.MAP: huMAP3_04907.1
Evidence: machine learning method evidence used in automatic assertion (ECO:0008004)

Complex: Predicted complex ATRAID-CYP2D6-SLC37A3
Complex Portal accession: CPX-11190